Acetyl-CoA biosynthesis in Aedoeadaptatus nemausensis

Class: Metabolic intermediate biosynthesis. Proteins placed by automatic annotation (unreviewed entries).

Sub-pathway: acetyl-CoA from acetate
Step 1 of 2: acetate kinase (EC 2.7.2.1). Genes: ackA (PEPNEM18_00422, A0A6V6Y046)
  acetate + ATP = acetyl phosphate + ADP [RHEA:11352]
